EMBL GEMs Desulfovibrio gracilis DSM 16080: genome-scale metabolic model of Desulfovibrio gracilis DSM 16080
Built automatically with CarveMe from the RefSeq genome (Machado et al. 2018, PMID 30192979).

The model has 1358 reactions, 1009 metabolites and 621 genes. Metabolites by compartment: cytosol 724, periplasm 166, extracellular space 119.
The model file names no subsystems; reactions are grouped by the subsystem or pathway that their identifiers have in BiGG, VMH, KEGG or MetaCyc, so a group may be only a fragment of its pathway.

Subsystems (reactions, genes):
- Exchange and demand reactions: 118, 0
- Glycerophospholipid metabolism: 115, 13
- Cell Envelope Biosynthesis: 106, 33
- Transport, Inner Membrane: 102, 50
- Cofactor and Prosthetic Group Biosynthesis: 92, 72
- Nucleotide Salvage Pathway: 80, 52
- Transport, Outer Membrane Porin: 56, 3
- Alternate Carbon Metabolism: 55, 49
- Lipopolysaccharide Biosynthesis / Recycling: 53, 30
- Transport: 49, 54
- Membrane Lipid Metabolism: 42, 7
- Inorganic Ion Transport and Metabolism: 31, 19
- Transport, extracellular: 30, 21
- Arginine and proline metabolism: 25, 21
- Transport, Outer Membrane: 22, 10
- Purine and Pyrimidine Biosynthesis: 22, 23
- Tyrosine, Tryptophan, and Phenylalanine Metabolism: 22, 32
- Glycolysis / Gluconeogenesis: 19, 25
- Murein Recycling: 18, 11
- Reactions with no subsystem: 17, 9
- Valine, leucine, and isoleucine metabolism: 16, 15
- Cysteine Metabolism: 11, 11
- Amino Acid Metabolism: 10, 8
- Murein Biosynthesis: 10, 7
- Citric Acid Cycle: 10, 10
- Threonine and Lysine Metabolism: 10, 11
- Histidine metabolism: 10, 10
- Amino acids and related molecules: 10, 7
- Methionine Metabolism: 9, 7
- Folate Metabolism: 9, 9
- Energy Metabolism: 9, 14
- Pentose phosphate pathway: 8, 5
- Glycine and Serine Metabolism: 7, 6
- Pyruvate metabolism: 6, 7
- Alanine and Aspartate Metabolism: 6, 13
- Lysine metabolism: 6, 3
- Vitamins and Cofactor Biosynthesis: 6, 7
- Nucleotide Metabolism: 5, 5
- Oxidative Phosphorylation: 5, 6
- PHAs Metabolism: 4, 1
- Nucleotides: 4, 3
- TCA cycle: 4, 7
- Glutamate metabolism: 4, 8
- Nitrogen metabolism: 4, 1
- Central Metabolism: 4, 8
- Anaplerotic Reactions: 4, 5
- Purine metabolism: 3, 0
- Butanoate metabolism: 3, 4
- Fatty Acid Metabolism: 3, 0
- Folate biosynthesis: 3, 1
- Pyrimidine catabolism: 3, 2
- Valine, leucine and isoleucine degradation: 3, 0
- Fatty acid activation: 3, 2
- Glycine, serine, alanine, and threonine metabolism: 3, 3
- Methylglyoxal Metabolism: 3, 2
- Glycolysis: 2, 1
- Purine synthesis: 2, 1
- 1 2 Propanediol Catabolism: 2, 0
- Tryptophan metabolism: 2, 3
- Sulfur metabolism: 2, 1
- Alternate Carbon and Nitrogen source, Amines and Polyamines Metabolism: 2, 1
- Aromatic Compound degradation: 2, 0
- Pyrimidine metabolism: 2, 1
- Membrane bioenergetics: 2, 1
- Glyoxylate Metabolism: 2, 1
- Carbohydrates and related molecules: 2, 0
- NAD Metabolism: 2, 2
- Biomass and maintenance functions: 2, 3
- Pentose and glucuronate interconversions: 2, 0
- Aromatic Compounds Degradation, B Ketoadipate pathway: 1, 0
- Benzoate degradation: 1, 1
- Urea cycle and metabolism of amino groups: 1, 0
- Aminosugars metabolism: 1, 0
- Carbohydrate Metabolism: 1, 1
- Lipids: 1, 0
- Riboflavin metabolism: 1, 1
- Vitamins & Cofactor Biosynthesis: 1, 1
- Propanoate metabolism: 1, 1
- Alternate Carbon, Butanediol Metabolism: 1, 0
- Pyruvate Met: 1, 1
- Glycine, serine and threonine metabolism: 1, 1
- Other Amino Acid Metabolism: 1, 1
- Transport, ABC system: 1, 2
- Secondary transporters: 1, 0
- Glycerolipid metabolism: 1, 0
- Fatty Acid Degradation: 1, 2
- Fatty acid synthesis: 1, 0
- Fructose and mannose metabolism: 1, 1
- Wood Ljungadhl Pathway: 1, 1
- Phosphate and sulfur: 1, 0
- Galactose metabolism: 1, 0
- DGLU transport: 1, 0
- Glyoxylate and dicarboxylate metabolism: 1, 1
- Calvin cycle/Pentose phosphate pathway: 1, 1
- Nitrite metabolism: 1, 1
- Putative Transporters: 1, 1
- Channel-type facilitator: 1, 2
- Respiratory chain: 1, 1
- Starch and sucrose metabolism: 1, 1
- Other: 1, 0
- Nitrate Reduction Pathway: 1, 0
- Nucleotides and nucleic acids: 1, 1
- Oxidoreduction of electron transfer metabolites: 1, 0
- SUCC transport: 1, 1
- Lipopolysaccharide biosynthesis: 1, 1
- ATP-driven transport: 1, 10
- Aromatic Compounds Degradation, Toluene Pathway: 1, 0

Biomass reaction Biomass reaction: 0.000215957 10-Formyltetrahydrofolate + 0.497466 L-Alanine + 0.000215957 S-Adenosyl-L-methionine + 0.286451 L-Arginine + 0.233442 L-Asparagine + 0.233442 L-Aspartate + 52.4155 ATP + 0.00504062 Calcium + 0.00504062 Chloride + 0.000557809 Coenzyme A + 9.68419e-05 Co2+ + 0.129292 CTP + 0.000686609 Cu2+ + 0.0886878 L-Cysteine + 0.0253397 DATP + 0.0261638 DCTP + 0.0261638 DGTP + 0.0253397 DTTP + 0.000215957 Flavin adenine dinucleotide oxidized + 0.00650293 Fe2+ + 0.00756142 Fe3+ + 0.254849 L-Glutamine + 0.254849 L-Glutamate + 0.59329 Glycine + 0.208303 GTP + 47.0666 H2O + 0.0917461 L-Histidine + 0.281354 L-Isoleucine + 0.189029 Potassium + 0.436303 L-Leucine + 0.332324 L-Lysine + 0.148832 L-Methionine + 0.00840103 Magnesium + 0.000215957 5,10-Methylenetetrahydrofolate + 0.000669178 Mn2+ + 9.68419e-05 Menaquinol 8 + 0.00177318 Nicotinamide adenine dinucleotide + 0.000432883 Nicotinamide adenine dinucleotide phosphate + 0.179414 L-Phenylalanine + 0.214074 L-Proline + 0.000215957 Pyridoxal 5'-phosphate + 0.000215957 Riboflavin + 0.208977 L-Serine + 0.004201 Sulfate + 0.000215957 5,6,7,8-Tetrahydrofolate + 0.000215957 Thiamine diphosphate + 0.245675 L-Threonine + 0.0550478 L-Tryptophan + 0.133541 L-Tyrosine + 0.0968419 Undecaprenyl-diphospho-N-acetylmuramoyl-(N-acetylglucosamine)-L-ala-D-glu-meso-2,6-diaminopimeloyl-D-ala-D-ala + 0.139553 UTP + 0.409798 L-Valine + 0.000330231 Zinc => 52.2462 ADP + 52.2462 H+ + 52.242 Phosphate + 0.749462 Diphosphate